Organism: Ferrimonas lipolytica. Proteins placed by automatic annotation (unreviewed entries).

Sub-pathway: dimethylallyl diphosphate from (2E)-4-hydroxy-3-methylbutenyl diphosphate
Step 1 of 1: 4-hydroxy-3-methylbut-2-enyl diphosphate reductase (EC 1.17.7.4). Genes: ispH (HER31_00415, A0A6H1U8Y5)
  dimethylallyl diphosphate + 2 oxidized [2Fe-2S]-[ferredoxin] + H2O = (2E)-4-hydroxy-3-methylbut-2-enyl diphosphate + 2 reduced [2Fe-2S]-[ferredoxin] + 2 H(+) [RHEA:24825]
  isopentenyl diphosphate + 2 oxidized [2Fe-2S]-[ferredoxin] + H2O = (2E)-4-hydroxy-3-methylbut-2-enyl diphosphate + 2 reduced [2Fe-2S]-[ferredoxin] + 2 H(+) [RHEA:24488]

Sub-pathway: dimethylallyl diphosphate from isopentenyl diphosphate
Step 1 of 1: isopentenyl-diphosphate Delta-isomerase (EC 5.3.3.2). Genes: idi (HER31_07365, A0A6H1UCA5)
  isopentenyl diphosphate = dimethylallyl diphosphate [RHEA:23284]

Pathway: dimethylallyl diphosphate biosynthesis (isoprenoid biosynthesis) in Ferrimonas lipolytica.
